Chloroalkane and chloroalkene degradation in Drosophila mojavensis
Subsystem of Path2Models BMID000000141575, a genome-scale metabolic model of Drosophila mojavensis. It holds 5 reactions and 4 genes.
The model assigns no subsystems; reactions are grouped by the KEGG pathway of their KEGG reaction, so a group may be only a fragment of its pathway. Arrows are two-way because the pipeline did not curate directions.

1. trans-3-Chloro-2-propene-1-ol:NAD+ oxidoreductase, EC 1.1.1.1
   H(+) + NADH(2-) + trans-3-Chloroallyl aldehyde ⇌ 3-chloroprop-2-en-1-ol + NAD(+)  (intracellular)
   Genes: LOC6576952 [Dmoj_GI17643] or Fdh [Dmoj_GI24655]
   KEGG R05233

2. cis-3-chloro-2-propene-1-ol:NAD+ oxidoreductase, EC 1.1.1.1
   H(+) + NADH(2-) + cis-3-Chloroallyl aldehyde ⇌ cis-3-chloroprop-2-en-1-ol + NAD(+)  (intracellular)
   Genes: LOC6576952 [Dmoj_GI17643] or Fdh [Dmoj_GI24655]
   KEGG R05234

3. Chloroacetaldehyde:NAD+ oxidoreductase, EC 1.2.1.-, 1.2.1.3
   2 H(+) + NADH(2-) + chloroacetate ⇌ chloroacetaldehyde + H2O + NAD(+)  (intracellular)
   Genes: Aldh [Dmoj_GI17663] or LOC6572939 [Dmoj_GI23295]
   KEGG R05286

4. R05237, EC 1.2.1.3
   H2O + trans-3-Chloroallyl aldehyde ⇌ 2 H(+) + 3-chloroacrylate  (intracellular)
   Genes: Aldh [Dmoj_GI17663] or LOC6572939 [Dmoj_GI23295]
   KEGG R05237

5. R05238, EC 1.2.1.3
   H2O + cis-3-Chloroallyl aldehyde ⇌ 2 H(+) + cis-3-Chloroacrylic acid  (intracellular)
   Genes: Aldh [Dmoj_GI17663] or LOC6572939 [Dmoj_GI23295]
   KEGG R05238